L-tryptophan degradation via kynurenine pathway in Clathrospora elynae

Class: Amino-acid degradation. Proteins placed by automatic annotation (unreviewed entries).

Sub-pathway: L-kynurenine from L-tryptophan
Step 2 of 2: arylformamidase (EC 3.5.1.9). Genes: EJ02DRAFT_454838 (A0A6A5SQ97)
  N-formyl-L-kynurenine + H2O = L-kynurenine + formate + H(+) [RHEA:13009]
